Organism: Spirodela polyrhiza
Source: MapMan bin assignment (PLAZA 5.0)

Genes assigned to this bin (2):
- Spipo2G0093300
- Spipo4G0005500

MapMan bin: Multi-process regulation > phosphatidylinositol and inositol phosphate system > degradation > phosphoinositide 3-phosphatase (PTEN)
Identifier: 27.5.2.5
Parent bin: Multi-process regulation > phosphatidylinositol and inositol phosphate system > degradation
